MapMan bin: Phytohormone action > salicylic acid > conjugation and degradation
Species: Schrenkiella parvula
Database: MapMan bin assignment (PLAZA 5.0)
Identifier: 11.8.3
Parent bin: Phytohormone action > salicylic acid
Child terms with annotated genes: Phytohormone action > salicylic acid > conjugation and degradation > SAM-dependent carboxyl methyltransferase (1); Phytohormone action > salicylic acid > conjugation and degradation > 4-substituted benzoates-glutamate ligase (1); Phytohormone action > salicylic acid > conjugation and degradation > UDP-dependent glycosyl transferase (2); Phytohormone action > salicylic acid > conjugation and degradation > salicylic acid 3-hydroxylase (DLO) (2)

Phytohormone action > salicylic acid > conjugation and degradation > SAM-dependent carboxyl methyltransferase (1):
Sp3g09710

Phytohormone action > salicylic acid > conjugation and degradation > 4-substituted benzoates-glutamate ligase (1):
- Sp6g30670

Phytohormone action > salicylic acid > conjugation and degradation > UDP-dependent glycosyl transferase (2):
Sp4g25910, Sp4g25900

Phytohormone action > salicylic acid > conjugation and degradation > salicylic acid 3-hydroxylase (DLO) (2):
Sp6g06950, Sp6g06970
